Pathway: Propanoate metabolism - Shewanella oncorhynchi
KEGG pathway sog00640
Organism: Shewanella oncorhynchi (Prokaryotes > Bacteria > other Gammaproteobacteria > Shewanella)
Genes are placed on KEGG's reference pathway by orthology. The organism may not use every step.
Class: Metabolism > Carbohydrate metabolism

Methylcitrate cycle (module M00982, complete in this genome):
Step 1: Oxaloacetate + Propanoyl-CoA <=> 2-Methylcitrate. 2-Methylcitrate + CoA <=> Propanoyl-CoA + Oxaloacetate + H2O (R00931, EC 2.3.3.5). Catalysed by 2-methylcitrate synthase: prpC (RA178_20435).
Step 2: 2-Methylcitrate => 2-Methyl-trans-aconitate. 2-Methylcitrate <=> 2-Methyl-trans-aconitate + H2O (R11263, EC 4.2.1.117). Catalysed by 2-methylcitrate dehydratase (2-methyl-trans-aconitate forming): acnD (RA178_20440).
Step 3: 2-Methyl-trans-aconitate <=> (Z)-But-2-ene-1,2,3-tricarboxylate (R11264, EC 5.3.3.-). Catalysed by 2-methylaconitate isomerase: prpF (RA178_20445).
Step 4: (Z)-But-2-ene-1,2,3-tricarboxylate <=> (2S,3R)-3-Hydroxybutane-1,2,3-tricarboxylate. (2S,3R)-3-Hydroxybutane-1,2,3-tricarboxylate <=> (Z)-But-2-ene-1,2,3-tricarboxylate + H2O (R04425, EC 4.2.1.99). Catalysed by aconitate hydratase 2 / 2-methylisocitrate dehydratase: acnB (RA178_19770).
Step 5: (2S,3R)-3-Hydroxybutane-1,2,3-tricarboxylate <=> Succinate. (2S,3R)-3-Hydroxybutane-1,2,3-tricarboxylate <=> Pyruvate + Succinate (R00409, EC 4.1.3.30). Catalysed by isocitrate/methylisocitrate lyase: aceA (RA178_15835); methylisocitrate lyase: prpB (RA178_20430).
Step 6: Succinate => Fumarate. Quinone + Succinate <=> Hydroquinone + Fumarate (R02164, EC 1.3.5.1). Catalysed by succinate dehydrogenase flavoprotein subunit: sdhA (RA178_09945); succinate dehydrogenase iron-sulfur subunit: RA178_09950; succinate dehydrogenase cytochrome b subunit: sdhC (RA178_09935); succinate dehydrogenase membrane anchor subunit: sdhD (RA178_09940).
Step 7: Fumarate => (S)-Malate. (S)-Malate <=> Fumarate + H2O (R01082, EC 4.2.1.2). Catalysed by fumarate hydratase, class I: RA178_12605; fumarate hydratase, class II: fumC (RA178_02805).
Step 8: (S)-Malate => Oxaloacetate. (S)-Malate + NAD+ <=> Oxaloacetate + NADH + H+ (R00342, EC 1.1.1.37). Catalysed by malate dehydrogenase: mdh (RA178_18595).

Further reactions:
- Propenoyl-CoA <=> 3-Hydroxypropionyl-CoA. 3-Hydroxypropionyl-CoA <=> Propenoyl-CoA + H2O (R03045, EC 4.2.1.17). Catalysed by 3-hydroxyacyl-CoA dehydrogenase / enoyl-CoA hydratase / 3-hydroxybutyryl-CoA epimerase: fadJ (RA178_08195); 3-hydroxyacyl-CoA dehydrogenase / enoyl-CoA hydratase / 3-hydroxybutyryl-CoA epimerase / enoyl-CoA isomerase: fadB (RA178_00105).
- 3-Oxopropanoate => Acetyl-CoA. 3-Oxopropanoate + CoA + NAD+ <=> Acetyl-CoA + CO2 + NADH + H+ (R00705, EC 1.2.1.18, 1.2.1.27). Catalysed by malonate-semialdehyde dehydrogenase (acetylating) / methylmalonate-semialdehyde dehydrogenase: RA178_14915, RA178_16540.
- 3-Oxopropanoate => Acetyl-CoA. 3-Oxopropanoate + CoA + NADP+ <=> Acetyl-CoA + CO2 + NADPH + H+ (R00706, EC 1.2.1.18). Catalysed by malonate-semialdehyde dehydrogenase (acetylating) / methylmalonate-semialdehyde dehydrogenase: RA178_14915, RA178_16540.
- Propanoyl-CoA <=> Propionyladenylate. Propionyladenylate + CoA <=> AMP + Propanoyl-CoA (R00926, EC 6.2.1.1, 6.2.1.17). Catalysed by acetyl-CoA synthetase: acs (RA178_13640); propionyl-CoA synthetase: RA178_07795.
- Propionyladenylate <=> Propanoate. ATP + Propanoate <=> Diphosphate + Propionyladenylate (R01354, EC 6.2.1.1, 6.2.1.17). Catalysed by acetyl-CoA synthetase: acs; propionyl-CoA synthetase: RA178_07795.
- Propanoyl phosphate <=> Propanoyl-CoA. Propanoyl-CoA + Orthophosphate <=> Propanoyl phosphate + CoA (R00921, EC 2.3.1.8). Catalysed by phosphate acetyltransferase: pta (RA178_08565).
- 2-Oxobutanoate <=> Propanoyl-CoA. 2-Oxobutanoate + CoA <=> Propanoyl-CoA + Formate (R06987, EC 2.3.1.54). Catalysed by formate C-acetyltransferase: pflB (RA178_08585).
- Thiamin diphosphate + 2-Oxobutanoate => 2-(alpha-Hydroxypropyl)thiamine diphosphate. 2-Oxobutanoate + Thiamin diphosphate <=> 2-(alpha-Hydroxypropyl)thiamine diphosphate + CO2 (R10996, EC 1.2.4.4). Catalysed by 2-oxoisovalerate dehydrogenase E1 component subunit alpha: RA178_11755; 2-oxoisovalerate dehydrogenase E1 component subunit beta: RA178_11750.
- 2-(alpha-Hydroxypropyl)thiamine diphosphate + Enzyme N6-(lipoyl)lysine <=> Enzyme N6-(S-propyldihydrolipoyl)lysine + Thiamin diphosphate (R10997, EC 1.2.4.4). Catalysed by 2-oxoisovalerate dehydrogenase E1 component subunit alpha: RA178_11755; 2-oxoisovalerate dehydrogenase E1 component subunit beta: RA178_11750.
- Enzyme N6-(S-propyldihydrolipoyl)lysine => Enzyme N6-(dihydrolipoyl)lysine + Propanoyl-CoA. Propanoyl-CoA + Enzyme N6-(dihydrolipoyl)lysine <=> CoA + Enzyme N6-(S-propyldihydrolipoyl)lysine (R10998, EC 2.3.1.168). Catalysed by 2-oxoisovalerate dehydrogenase E2 component (dihydrolipoyl transacylase): RA178_11745.
- Enzyme N6-(dihydrolipoyl)lysine => Enzyme N6-(lipoyl)lysine. Enzyme N6-(dihydrolipoyl)lysine + NAD+ <=> Enzyme N6-(lipoyl)lysine + NADH + H+ (R07618, EC 1.8.1.4). Catalysed by dihydrolipoyl dehydrogenase: lpdA (RA178_19800).
- Propanoate <=> Propanoyl phosphate. ATP + Propanoate <=> ADP + Propanoyl phosphate (R01353, EC 2.7.2.1). Catalysed by acetate kinase: ackA (RA178_08570).
- Propenoyl-CoA => Propanoyl-CoA. Propanoyl-CoA + NADP+ <=> Propenoyl-CoA + NADPH + H+ (R00919, EC 1.3.1.-). Catalysed by acrylyl-CoA reductase (NADPH): RA178_01385.
- 3-Oxopropanoate <=> beta-Alanine. L-Alanine + 3-Oxopropanoate <=> Pyruvate + beta-Alanine (R00907, EC 2.6.1.18). Catalysed by beta-alanine--pyruvate transaminase: RA178_16535.
- beta-Alanine <=> 3-Oxopropanoate. beta-Alanine + 2-Oxoglutarate <=> 3-Oxopropanoate + L-Glutamate (R00908, EC 2.6.1.19). Catalysed by 4-aminobutyrate aminotransferase / (S)-3-amino-2-methylpropionate transaminase / 5-aminovalerate transaminase: gabT (RA178_16455).
- Acetyl-CoA => Malonyl-CoA. ATP + Acetyl-CoA + HCO3- <=> ADP + Orthophosphate + Malonyl-CoA (R00742, EC 6.4.1.2). Catalysed by acetyl-CoA carboxylase biotin carboxyl carrier protein: accB (RA178_19420).
- (S)-Methylmalonate semialdehyde => Propanoyl-CoA. (S)-Methylmalonate semialdehyde + CoA + NAD+ <=> Propanoyl-CoA + CO2 + NADH + H+ (R00935, EC 1.2.1.27). Catalysed by malonate-semialdehyde dehydrogenase (acetylating) / methylmalonate-semialdehyde dehydrogenase: RA178_14915, RA178_16540.
- Succinate <=> Succinyl-CoA. ATP + Succinate + CoA <=> ADP + Orthophosphate + Succinyl-CoA (R00405, EC 6.2.1.5). Catalysed by succinyl-CoA synthetase alpha subunit: sucD (RA178_09970); succinyl-CoA synthetase beta subunit: sucC (RA178_09965).
- Methylglyoxal => Hydroxyacetone. Methylglyoxal + NADPH + H+ <=> Hydroxyacetone + NADP+ (R02528, EC 1.1.1.-). Catalysed by NADP-dependent alcohol dehydrogenase: RA178_01440.
- Hydroxyacetone => Propane-1,2-diol. Propane-1,2-diol + NAD+ <=> Hydroxyacetone + NADH + H+ (R10717, EC 1.1.1.6). Catalysed by glycerol dehydrogenase: RA178_04750.
- (S)-Lactaldehyde <=> Methylglyoxal. (S)-Lactaldehyde + NAD+ <=> Methylglyoxal + NADH + H+ (R10715, EC 1.1.1.6). Catalysed by glycerol dehydrogenase: RA178_04750.

Modules complete in this genome:
- Methylcitrate cycle (M00982)
